Organism: Acidovorax soli. Proteins placed by automatic annotation (unreviewed entries).

Member: cytochrome-c oxidase (EC 7.1.1.9). Genes: SAMN05421875_102167 (A0A1H3WAR0), SAMN05421875_10789 (A0A1H3ZCC9), HNP48_002777 (A0A7X0PDW2), HNP48_006077 (A0A7X0UCF9)
  4 Fe(II)-[cytochrome c] + O2 + 8 H(+)(in) = 4 Fe(III)-[cytochrome c] + 2 H2O + 4 H(+)(out) [RHEA:11436]
Other members. Genes: SAMN05421875_10792 (A0A1H3ZCY8), SAMN05421875_109100 (A0A1H4A6G2), HNP48_006074 (A0A7X0UCU2)

Pathway: oxidative phosphorylation (energy metabolism) in Acidovorax soli.
